CTP biosynthesis via de novo pathway in Altererythrobacter lutimaris

Class: Pyrimidine metabolism. Proteins placed by automatic annotation (unreviewed entries).

Sub-pathway: UDP from UMP (UMPK route)
Step 1 of 1: UMP kinase (EC 2.7.4.22). Genes: pyrH (HUO12_05835, A0A850H5H8)
  UMP + ATP = UDP + ADP [RHEA:24400]

Sub-pathway: CTP from UDP
Step 2 of 2: CTP synthase (glutamine hydrolyzing) (EC 6.3.4.2). Genes: pyrG (HUO12_03625, A0A850H7Y1)
  UTP + L-glutamine + ATP + H2O = CTP + L-glutamate + ADP + phosphate + 2 H(+) [RHEA:26426]
  L-glutamine + H2O = L-glutamate + NH4(+) [RHEA:15889]
  UTP + NH4(+) + ATP = CTP + ADP + phosphate + 2 H(+) [RHEA:16597]
